L-cysteine biosynthesis in Thermolongibacillus altinsuensis

Class: Amino-acid biosynthesis. Proteins placed by automatic annotation (unreviewed entries).

Sub-pathway: L-cysteine from L-serine
Step 1 of 2: serine O-acetyltransferase (EC 2.3.1.30). Genes: EDD69_11667 (A0A4R1QAW0)
  L-serine + acetyl-CoA = O-acetyl-L-serine + CoA [RHEA:24560]
Step 2 of 2: cysteine synthase (EC 2.5.1.47). Genes: EDD69_11747 (A0A4R1QER7)
  O-acetyl-L-serine + hydrogen sulfide = L-cysteine + acetate [RHEA:14829]
